Pathway: erythropoietin signaling pathway
Species: Canis lupus familiaris
Database: Rat Genome Database Pathway Ontology annotations
Description: Erythropoietin (EPO) signaling is crucial for the production of blood cell or erythropoiesis and also plays important roles in wound healing and responses to neural injury. EPO is a glycoprotein hormone and also a cytokine whose receptor belongs to type I cytokine receptor. The pathway engages the Jak-Stat intracellular cascade.
Identifier: PW:0000987
Synonyms: EPO signaling pathway
Parent terms: is a peptide and protein hormone signaling pathway; is a cytokine mediated signaling pathway
Evidence codes: ISO sequence orthology

Genes annotated directly: ISO from PID (34):
- BCL2 (BCL2 apoptosis regulator)
- BCL2L1 (BCL2 like 1)
- BTK (Bruton tyrosine kinase)
- CBL (Cbl proto-oncogene)
- CRKL (CRK like proto-oncogene, adaptor protein)
- EPO (erythropoietin)
- EPOR (erythropoietin receptor)
- GAB1 (GRB2 associated binding protein 1)
- GRB2 (growth factor receptor bound protein 2)
- HRAS (HRas proto-oncogene, GTPase)
- INPP5D (inositol polyphosphate-5-phosphatase D)
- IRS2 (insulin receptor substrate 2)
- JAK2 (Janus kinase 2)
- LYN (LYN proto-oncogene, Src family tyrosine kinase)
- MAPK14 (mitogen-activated protein kinase 14)
- MAPK8 (mitogen-activated protein kinase 8)
- NFKB1 (nuclear factor kappa B subunit 1)
- PIK3R1 (phosphoinositide-3-kinase regulatory subunit 1)
- PLCG1 (phospholipase C gamma 1)
- PLCG2 (phospholipase C gamma 2)
- PTPN11 (protein tyrosine phosphatase non-receptor type 11)
- PTPN6 (protein tyrosine phosphatase non-receptor type 6)
- RAP1A (RAP1A, member of RAS oncogene family)
- RAPGEF1 (Rap guanine nucleotide exchange factor 1)
- SH2B3 (SH2B adaptor protein 3)
- SHC1 (SHC adaptor protein 1)
- SOCS3 (suppressor of cytokine signaling 3)
- SOS1 (SOS Ras/Rac guanine nucleotide exchange factor 1)
- STAT1 (signal transducer and activator of transcription 1)
- STAT5A (signal transducer and activator of transcription 5A)
- STAT5B (signal transducer and activator of transcription 5B)
- TEC (tec protein tyrosine kinase)
- TRPC6 (transient receptor potential cation channel subfamily C member 6)
- VAV2 (vav guanine nucleotide exchange factor 2)
